Phospholipid biosynthesis in Protaetiibacter intestinalis 2DFWR-13

Genome GCF_003627075.1 (Actinomycetota); 5 of 8 orthologous groups present.

- PlsC, 1-acyl-sn-glycerol-3-phosphate acyltransferase (COG0204; EC 2.3.1.51): D7I47_RS05085 (WP_227000870.1, 234 aa), D7I47_RS07250 (WP_120762418.1, 251 aa), D7I47_RS09505 (WP_120762815.1, 193 aa), D7I47_RS09840 (WP_120762879.1, 259 aa), D7I47_RS13785 (WP_120763589.1, 233 aa)
  a 1-acyl-sn-glycero-3-phosphate + an acyl-CoA = a 1,2-diacyl-sn-glycero-3-phosphate + CoA
- CdsA, CDP-diglyceride synthetase (COG0575; EC 2.7.7.41): D7I47_RS10345 (WP_120762969.1, 340 aa)
  a 1,2-diacyl-sn-glycero-3-phosphate + CTP + H(+) = a CDP-1,2-diacyl-sn-glycerol + diphosphate
- Cls, Phosphatidylserine/phosphatidylglycerophosphate/cardiolipin synthase (COG1502; EC 2.7.8.8): D7I47_RS07475 (WP_120762455.1, 488 aa), D7I47_RS13360 (WP_157981735.1, 433 aa)
  a CDP-1,2-diacyl-sn-glycerol + L-serine = a 1,2-diacyl-sn-glycero-3-phospho-L-serine + CMP + H(+)
- PgsA, Phosphatidylglycerophosphate synthase (COG0558; EC 2.7.8.5): D7I47_RS00115 (WP_120763732.1, 197 aa), D7I47_RS13835 (WP_120763599.1, 200 aa)
  a CDP-1,2-diacyl-sn-glycerol + sn-glycerol 3-phosphate = a 1,2-diacyl-sn-glycero-3-phospho-(1'-sn-glycero-3'-phosphate) + CMP + H(+)
- PgpB, Membrane-associated phospholipid phosphatase (COG0671; EC 3.1.3.27): D7I47_RS08035 (WP_120762554.1, 208 aa)
  a 1,2-diacyl-sn-glycero-3-phospho-(1'-sn-glycero-3'-phosphate) + H2O = a 1,2-diacyl-sn-glycero-3-phospho-(1'-sn-glycerol) + phosphate
Not found in this genome: PlsB (COG2937), Psd (COG0688), PgpA (COG1267)
